Methylglyoxal degradation in Erwinia typographi

Class: Secondary metabolite metabolism. Proteins placed by automatic annotation (unreviewed entries).

Sub-pathway: (R)-lactate from methylglyoxal
Step 1 of 2: lactoylglutathione lyase (EC 4.4.1.5). Genes: NG99_16250 (A0A0A3Z1U3)
  (R)-S-lactoylglutathione = methylglyoxal + glutathione [RHEA:19069]
Step 2 of 2: hydroxyacylglutathione hydrolase (EC 3.1.2.6). Genes: gloB (NG99_26035, A0A0A3YHU4)
  an S-(2-hydroxyacyl)glutathione + H2O = a 2-hydroxy carboxylate + glutathione + H(+) [RHEA:21864]
